Organism: Lujinxingia litoralis. Proteins placed by automatic annotation (unreviewed entries).

Member: molybdopterin adenylyltransferase (EC 2.7.7.75). Genes: DL240_16350 (A0A328C6I5)
  molybdopterin + ATP + H(+) = adenylyl-molybdopterin + diphosphate [RHEA:31331]
Member: molybdopterin molybdotransferase (EC 2.10.1.1). Genes: DL240_07640 (A0A328CA77)
  adenylyl-molybdopterin + molybdate = Mo-molybdopterin + AMP + H(+) [RHEA:35047]
Member: GTP 3',8-cyclase (EC 4.1.99.22). Genes: moaA (DL240_13485, A0A328C310)
  GTP + AH2 + S-adenosyl-L-methionine = (8S)-3',8-cyclo-7,8-dihydroguanosine 5'-triphosphate + 5'-deoxyadenosine + L-methionine + A + H(+) [RHEA:49576]
Other members. Genes: DL240_13495 (A0A328C2X4), DL240_13490 (A0A328C5F4)

Pathway: molybdopterin biosynthesis (cofactor biosynthesis) in Lujinxingia litoralis.
